Organism: Sus scrofa
Source: Rat Genome Database Pathway Ontology annotations
Evidence codes: ISO sequence orthology

Genes annotated directly (2):
- ITGA8 (integrin subunit alpha 8): ISO PMID:10504498
- ITGB1 (integrin subunit beta 1): ISO PMID:9355070

Pathway: glomerulonephritis pathway
Glomerulonephritis is accompanied by inflammation of the capillary loops in the glomeruli of the kidney. It occurs in acute, subacute, and chronic forms and may be secondary to hemolytic streptococcal infection. Evidence also supports possible immune or autoimmune mechanisms.
Identifier: PW:0000302
Parent terms: is a kidney disease pathway
